Gut microbiome atlas model msp_0914: Ubiquinone and other terpenoid-quinone biosynthesis
Organism: unclassified Ruminococcaceae (metagenomic species pangenome msp_0914)
6 reactions.
The model file names no subsystems; reactions are grouped by the subsystem or pathway that their identifiers have in BiGG, VMH, KEGG or MetaCyc, so a group may be only a fragment of its pathway.

- 2-Oxoglutarate + L-Tyrosine <-> L-Glutamate + p-hydroxyphenylpyruvate in the cytosol. L-Tyrosine:2-oxoglutarate aminotransferase (EC 2.6.1.1, 2.6.1.1, 2.6.1.9, 2.6.1.5, 2.6.1.57, 2.6.1.9), no gene assigned.
- S-Adenosyl-L-methionine + 2-Octaprenyl-6-methoxy-1,4-benzoquinone -> S-Adenosyl-homocysteine + H+ + 2-Octaprenyl-3-methyl-6-methoxy-1,4-benzoquinone in the cytosol. rxn03397 (EC 2.1.1.-), no gene assigned.
- S-Adenosyl-L-methionine + Demethylphylloquinone -> S-Adenosyl-homocysteine + H+ + Vitamin K1 in the cytosol. rxn04674 (EC 2.1.1.-), no gene assigned.
- S-Adenosyl-L-methionine + gamma-Tocopherol -> S-Adenosyl-homocysteine + H+ + Vitamin E in the cytosol. S-adenosyl-L-methionine:gamma-tocopherol 5-O-methyltransferase (EC 2.1.1.95), no gene assigned.
- S-Adenosyl-L-methionine + H+ + 2dmmq7 -> S-Adenosyl-homocysteine + mql7 in the cytosol. s-adenosylmethione:2-demethylmenaquinol methyltransferase (EC 2.1.1.-), no gene assigned.
- S-Adenosyl-L-methionine + delta-Tocopherol -> S-Adenosyl-homocysteine + H+ + beta-Tocopherol in the cytosol. rxn07335 (EC 2.1.1.95), no gene assigned.